Pyridoxine 5'-phosphate biosynthesis in Sphingorhabdus wooponensis

Class: Cofactor biosynthesis. Proteins placed by automatic annotation (unreviewed entries).

Sub-pathway: pyridoxine 5'-phosphate from D-erythrose 4-phosphate
Step 4 of 5: 4-hydroxythreonine-4-phosphate dehydrogenase (EC 1.1.1.262). Genes: pdxA (D7D48_03670, A0A426RSL9)
  4-(phosphooxy)-L-threonine + NAD(+) = 3-amino-2-oxopropyl phosphate + CO2 + NADH [RHEA:32275]
Step 5 of 5: pyridoxine 5'-phosphate synthase (EC 2.6.99.2). Genes: pdxJ (D7D48_09405, A0A3R8WJ44)
  3-amino-2-oxopropyl phosphate + 1-deoxy-D-xylulose 5-phosphate = pyridoxine 5'-phosphate + phosphate + 2 H2O + H(+) [RHEA:15265]
